Protein translocation > chloroplast > thylakoid membrane SRP insertion system > SRP receptor protein (cpFtsY)
Setaria italica, MapMan bin assignment (PLAZA 5.0)

Identifier: 23.1.7.4
Parent bin: Protein translocation > chloroplast > thylakoid membrane SRP insertion system

Genes assigned to this bin (1):
- Seita.5G459400
